Cell cycle organisation > organelle division > plastid division > FtsZ ring placement > assembly factor (ARC3)
Utricularia gibba, MapMan bin assignment (PLAZA 5.0)

Identifier: 13.6.1.2.4
Parent bin: Cell cycle organisation > organelle division > plastid division > FtsZ ring placement

Genes assigned to this bin (1):
- unitig_699.g19471
